# alpha-Linolenic acid metabolism - Coniophora puteana
KEGG pathway cput00592
Organism: Coniophora puteana (Eukaryotes > Fungi > Basidiomycetes > Agaricomycetes)
Derived from the reference map by orthology, which does not show that the pathway is active here.
Class: Metabolism > Lipid metabolism

[Reactions]
  OPC8-CoA => trans-2-Enoyl-OPC8-CoA. OPC8-CoA + FAD <=> trans-2-Enoyl-OPC8-CoA + FADH2 (R07888, EC 1.3.3.6). Catalysed by acyl-CoA oxidase: CONPUDRAFT_130286, CONPUDRAFT_137955, CONPUDRAFT_111710.
  3-Oxo-OPC8-CoA => OPC6-CoA. OPC6-CoA + Acetyl-CoA <=> CoA + 3-Oxo-OPC8-CoA (R07891, EC 2.3.1.16). Catalysed by acetyl-CoA acyltransferase 1: CONPUDRAFT_138184, CONPUDRAFT_45957, CONPUDRAFT_115658.
  OPC6-CoA => trans-2-Enoyl-OPC6-CoA. OPC6-CoA + FAD <=> trans-2-Enoyl-OPC6-CoA + FADH2 (R07892, EC 1.3.3.6). Catalysed by acyl-CoA oxidase: CONPUDRAFT_130286, CONPUDRAFT_137955, CONPUDRAFT_111710.
  3-Oxo-OPC6-CoA => OPC4-CoA. OPC4-CoA + Acetyl-CoA <=> CoA + 3-Oxo-OPC6-CoA (R07895, EC 2.3.1.16). Catalysed by acetyl-CoA acyltransferase 1: CONPUDRAFT_138184, CONPUDRAFT_45957, CONPUDRAFT_115658.
  OPC4-CoA => trans-2-Enoyl-OPC4-CoA. OPC4-CoA + FAD <=> trans-2-Enoyl-OPC4-CoA + FADH2 (R07896, EC 1.3.3.6). Catalysed by acyl-CoA oxidase: CONPUDRAFT_130286, CONPUDRAFT_137955, CONPUDRAFT_111710.
  3-Oxo-OPC4-CoA => (+)-7-Isojasmonic acid CoA. (+)-7-Isojasmonic acid CoA + Acetyl-CoA <=> CoA + 3-Oxo-OPC4-CoA (R07899, EC 2.3.1.16). Catalysed by acetyl-CoA acyltransferase 1: CONPUDRAFT_138184, CONPUDRAFT_45957, CONPUDRAFT_115658.
